Tetrahydrofolate interconversion in Krasilnikovia cinnamomea

Class: One-carbon metabolism. Proteins placed by automatic annotation (unreviewed entries).

Member: glycine hydroxymethyltransferase (EC 2.1.2.1). Genes: glyA (EV385_1695, A0A4Q7ZGQ5), glyA (EV385_3617, A0A4Q7ZLE3)
  (6R)-5,10-methylene-5,6,7,8-tetrahydrofolate + glycine + H2O = (6S)-5,6,7,8-tetrahydrofolate + L-serine [RHEA:15481]
Member: methylenetetrahydrofolate reductase (NADH) (EC 1.5.1.54); methylenetetrahydrofolate reductase [NAD(P)H] (EC 1.5.1.20). Genes: EV385_4795 (A0A4Q7ZQA1)
  (6S)-5-methyl-5,6,7,8-tetrahydrofolate + NAD(+) = (6R)-5,10-methylene-5,6,7,8-tetrahydrofolate + NADH + H(+) [RHEA:19821]
Member: methenyltetrahydrofolate cyclohydrolase (EC 3.5.4.9); methylenetetrahydrofolate dehydrogenase (NADP(+)) (EC 1.5.1.5). Genes: folD (EV385_3903, A0A4Q7ZM53)
  (6R)-5,10-methenyltetrahydrofolate + H2O = (6R)-10-formyltetrahydrofolate + H(+) [RHEA:23700]
  (6R)-5,10-methylene-5,6,7,8-tetrahydrofolate + NADP(+) = (6R)-5,10-methenyltetrahydrofolate + NADPH [RHEA:22812]
